Galactose metabolism in Lachnoanaerobaculum gingivalis
Subsystem of 2490855.3 (emmamglass/ProbioticsAndWomensHealth), a genome-scale metabolic model of Lachnoanaerobaculum gingivalis. It holds 21 reactions and 26 genes.
The model file names no subsystems; reactions are grouped by the subsystem or pathway that their identifiers have in BiGG, VMH, KEGG or MetaCyc, so a group may be only a fragment of its pathway.
Gene identifiers with a prefix, such as amij:EQM06_00990, appear to be sequence matches in KEGG and can belong to other species.

reaction | equation | compartment | EC | gene rule | PMID
rxn38829_c: 4-epimerase | UDP-glucose <=> UDP-galactose | cytosol | 5.1.3.2 | amij:EQM06_00990 or lua:D4A81_00450 or lua:D4A81_06420 | -
rxn00701_c: UDPglucose:alpha-D-galactose-1-phosphate uridylyltransferase | D-Galactose 1-phosphate + UDP-glucose <=> UDP-galactose + Glucose-1-phosphate | cytosol | 2.7.7.12 | lua:D4A81_00065 | -
rxn00358_c: UDP-D-galactopyranose furanomutase | UDP-galactose <=> UDP-D-galacto-1,4-furanose | cytosol | 5.4.99.9 | lua:D4A81_01315 or masw:AM586_07400 | -
rxn15459_c: Protein-N(pai)-phosphohistidine:sugar N(pai)-phosphotransferase | beta-Lactose + Protein N-pros-phosphohistidine <=> Lactose-6-phosphate + Protein histidine | cytosol | 2.7.1.69 | avs:AWM76_08810 or smu:SMU_1491 or sagi:MSA_13680 | -
rxn33087_c: ATP:D-tagatose-6-phosphate 1-phosphotransferase | D-Tagatose 6-phosphate + ATP <=> D-Tagatose 1,6-biphosphate + ADP + H+ | cytosol | 2.7.1.11, 2.7.1.144, 2.7.1.56 | lua:D4A81_08145 or lua:D4A81_00640 or lua:D4A81_13000 | -
rxn32803_c: CTP:D-Tagatose 6-phosphate 1-phosphotransferase | CTP + D-Tagatose 6-phosphate <=> H+ + CDP + D-Tagatose 1,6-biphosphate | cytosol | 2.7.1.11 | lua:D4A81_13000 | -
rxn32571_c: ITP:D-Tagatose 6-phosphate 1-phosphotransferase | ITP + D-Tagatose 6-phosphate <=> IDP + H+ + D-Tagatose 1,6-biphosphate | cytosol | 2.7.1.11 | lua:D4A81_13000 | -
rxn32492_c: UTP:D-Tagatose 6-phosphate 1-phosphotransferase | UTP + D-Tagatose 6-phosphate <=> UDP + H+ + D-Tagatose 1,6-biphosphate | cytosol | 2.7.1.11 | lua:D4A81_13000 | -
rxn33560_c: Stachyose Fructohydrolase | Stachyose + H2O <=> Manninotriose + D-Fructose | cytosol | 3.2.1.26 | gym:GYMC10_2582 or lbw:C3V36_09765 or lua:D4A81_13030 or cdy:F3K33_19785 | -
rxn33488_c: Sucrose Alpha-Glucohydrolase | H2O + Sucrose <=> D-Fructose + ALPHA-D-GLUCOSE | cytosol | 3.2.1.10, 3.2.1.20, 3.2.1.26 | gym:GYMC10_2582 or lbw:C3V36_09765 or pbu:L21SP3_01632 or lua:D4A81_01150 or lua:D4A81_12585 or lua:D4A81_12560 or lua:D4A81_13030 or cdy:F3K33_19785 | -
rxn31954_c: Raffinose Fructohydrolase | Melitose + H2O <=> Melibiose + D-Fructose | cytosol | 3.2.1.26 | gym:GYMC10_2582 or lbw:C3V36_09765 or lua:D4A81_13030 or cdy:F3K33_19785 | -
rxn15139_c: Melibiose Galactohydrolase | H2O + Melibiose <=> alpha-D-Galactose + ALPHA-D-GLUCOSE | cytosol | 3.2.1.22 | era:ERE_24710 or lua:D4A81_03700 or ere:EUBREC_3387 | -
rxn38342_c: R06070 | H2O + Melitose <=> Sucrose + alpha-D-Galactose | cytosol | 3.2.1.-, 3.2.1.22 | era:ERE_24710 or lua:D4A81_03700 or ere:EUBREC_3387 | -
rxn38341_c: R03634 | H2O + Stachyose <=> Melitose + alpha-D-Galactose | cytosol | 3.2.1.22 | era:ERE_24710 or lua:D4A81_03700 or ere:EUBREC_3387 | -
rxn35560_c: Lactose galactohydrolase | H2O + beta-Lactose <=> beta D-Galactose + ALPHA-D-GLUCOSE | cytosol | 3.2.1.108 | lua:D4A81_07410 or lua:D4A81_00940 | -
rxn34778_c: Manninotriose Galactohydrolase | H2O + Manninotriose <=> Galactose + Melibiose | cytosol | 3.2.1.22 | era:ERE_24710 or lua:D4A81_03700 or ere:EUBREC_3387 | -
rxn34772_c: Galactosylglycerol Galactohydrolase | Galactosylglycerol + H2O <=> Glycerol + Galactose | cytosol | 3.2.1.22 | era:ERE_24710 or lua:D4A81_03700 or ere:EUBREC_3387 | -
rxn34777_c: Melibiitol Galactohydrolase | Melibiitol + H2O <=> Galactose + Sorbitol | cytosol | 3.2.1.22 | era:ERE_24710 or lua:D4A81_03700 or ere:EUBREC_3387 | -
rxn34769_c: Epimelibiose Galactohydrolase | Epimelibiose + H2O <=> D-Mannose + Galactose | cytosol | 3.2.1.22 | era:ERE_24710 or lua:D4A81_03700 or ere:EUBREC_3387 | -
rxn34779_c: 3-O-Alpha-D-Galactosyl-1D-Myo-Inositol Galactohydrolase | Galactinol + H2O <=> L-Inositol + Galactose | cytosol | 3.2.1.22 | era:ERE_24710 or lua:D4A81_03700 or ere:EUBREC_3387 | -
rxn34770_c: ATP:D-galactose 1-phosphotransferase | ATP + Galactose <=> ADP + H+ + D-Galactose 1-phosphate | cytosol | 2.7.1.6 | lua:D4A81_04630 | -